Gluconeogenesis in Pseudomonas tritici

Class: Carbohydrate biosynthesis. Proteins placed by automatic annotation (unreviewed entries).

Member: pyruvate, water dikinase (EC 2.7.9.2). Genes: ppsA (HU722_0021780, A0A8H9YJQ0)
  pyruvate + ATP + H2O = phosphoenolpyruvate + AMP + phosphate + 2 H(+) [RHEA:11364]
Member: glucose-6-phosphate isomerase (EC 5.3.1.9). Genes: pgi (HU722_0025000, A0A8H9YP43)
  alpha-D-glucose 6-phosphate = beta-D-fructose 6-phosphate [RHEA:11816]
Member: triose-phosphate isomerase (EC 5.3.1.1). Genes: tpiA (HU722_0025080, A0A8H9YP60)
  D-glyceraldehyde 3-phosphate = dihydroxyacetone phosphate [RHEA:18585]
Member: phosphoenolpyruvate carboxykinase (ATP) (EC 4.1.1.49). Genes: pckA (HU722_0002290, A0A8I0D025)
  oxaloacetate + ATP = phosphoenolpyruvate + ADP + CO2 [RHEA:18617]
